Membrane Metabolism in Acidithiobacillus thiooxidans ATCC 19377
Subsystem of EMBL GEMs Acidithiobacillus thiooxidans ATCC 19377, a genome-scale metabolic model of Acidithiobacillus thiooxidans ATCC 19377. It holds 9 reactions and 1 gene.
The model file names no subsystems; reactions are grouped by the subsystem or pathway that their identifiers have in BiGG, VMH, KEGG or MetaCyc, so a group may be only a fragment of its pathway.

1. FASm220
   3 H+ + (S)-Methylmalonyl-CoA + 2 Nicotinamide adenine dinucleotide phosphate - reduced + Arachidic acid → CO2 + Coenzyme A + H2O + 2 Nicotinamide adenine dinucleotide phosphate + Methyl behenic acid  (cytosol)
   Genes: WP_010638451.1

2. FASm240
   3 H+ + (S)-Methylmalonyl-CoA + 2 Nicotinamide adenine dinucleotide phosphate - reduced + Methyl behenic acid → CO2 + Coenzyme A + H2O + 2 Nicotinamide adenine dinucleotide phosphate + Dimethyl lignoceric acid  (cytosol)
   Genes: WP_010638451.1

3. FASm260
   3 H+ + (S)-Methylmalonyl-CoA + 2 Nicotinamide adenine dinucleotide phosphate - reduced + Dimethyl lignoceric acid → CO2 + Coenzyme A + H2O + 2 Nicotinamide adenine dinucleotide phosphate + Tri-methyl hexacosanoate  (cytosol)
   Genes: WP_010638451.1

4. FASm280
   3 H+ + (S)-Methylmalonyl-CoA + 2 Nicotinamide adenine dinucleotide phosphate - reduced + Tri-methyl hexacosanoate → CO2 + Coenzyme A + H2O + 2 Nicotinamide adenine dinucleotide phosphate + Tetra-methyl octacosanoate  (cytosol)
   Genes: WP_010638451.1

5. PDIMAS
   2 H+ + 2 Tetra-methyl octacosanoate + Phthiocerol A → 2 H2O + Phthiocerol dimycocerosate A (Mtb)  (cytosol)

6. PREPTHS
   14 H+ + 2 Malonyl-CoA + 2 (S)-Methylmalonyl-CoA + 10 Nicotinamide adenine dinucleotide phosphate - reduced + Eicosanoyl-ACP (n-C20:0) → 2 CO2 + 4 Coenzyme A + 5 H2O + 10 Nicotinamide adenine dinucleotide phosphate + Phthiocerol precursor bound ACP  (cytosol)

7. PREPHACPH
   H2O + Phthiocerol precursor bound ACP → Acyl carrier protein + H+ + Phthiocerol precursor  (cytosol)

8. PHTHDLS
   H+ + Phthiocerol precursor → CO2 + Phthiodolone  (cytosol)

9. PHTHS
   S-Adenosyl-L-methionine + Nicotinamide adenine dinucleotide phosphate - reduced + Phthiodolone → S-Adenosyl-L-homocysteine + Nicotinamide adenine dinucleotide phosphate + Phthiocerol A  (cytosol)